A KEGG organism pathway
Organism: Polynucleobacter paneuropaeus (Prokaryotes > Bacteria > Betaproteobacteria > Polynucleobacter)
Derived from the reference map by orthology, which does not show that the pathway is active here.

Reaction sequence 1 (genes listed for only part of it):
(1) D-Glyceraldehyde 3-phosphate + Pyruvate <=> 1-Deoxy-D-xylulose 5-phosphate. Pyruvate + D-Glyceraldehyde 3-phosphate <=> 1-Deoxy-D-xylulose 5-phosphate + CO2 (R05636, EC 2.2.1.7). Catalysed by 1-deoxy-D-xylulose-5-phosphate synthase: DPM16_06445.
(2) 1-Deoxy-D-xylulose 5-phosphate => 2-C-Methyl-D-erythritol 4-phosphate. 2-C-Methyl-D-erythritol 4-phosphate + NADP+ <=> 1-Deoxy-D-xylulose 5-phosphate + NADPH + H+ (R05688, EC 1.1.1.267). Catalysed by 1-deoxy-D-xylulose-5-phosphate reductoisomerase: DPM16_02935.
(3) 2-C-Methyl-D-erythritol 4-phosphate => 4-(Cytidine 5'-diphospho)-2-C-methyl-D-erythritol. 2-C-Methyl-D-erythritol 4-phosphate + CTP <=> 4-(Cytidine 5'-diphospho)-2-C-methyl-D-erythritol + Diphosphate (R05633, EC 2.7.7.60). Catalysed by 2-C-methyl-D-erythritol 4-phosphate cytidylyltransferase: DPM16_04225.
(4) 4-(Cytidine 5'-diphospho)-2-C-methyl-D-erythritol => 2-Phospho-4-(cytidine 5'-diphospho)-2-C-methyl-D-erythritol. 4-(Cytidine 5'-diphospho)-2-C-methyl-D-erythritol + ATP <=> 2-Phospho-4-(cytidine 5'-diphospho)-2-C-methyl-D-erythritol + ADP (R05634, EC 2.7.1.148). Catalysed by 4-diphosphocytidyl-2-C-methyl-D-erythritol kinase: DPM16_07390.
(5) 2-Phospho-4-(cytidine 5'-diphospho)-2-C-methyl-D-erythritol => 2-C-Methyl-D-erythritol 2,4-cyclodiphosphate. 2-Phospho-4-(cytidine 5'-diphospho)-2-C-methyl-D-erythritol <=> 2-C-Methyl-D-erythritol 2,4-cyclodiphosphate + CMP (R05637, EC 4.6.1.12). Catalysed by 2-C-methyl-D-erythritol 2,4-cyclodiphosphate synthase: DPM16_04220.
(6) 2-C-Methyl-D-erythritol 2,4-cyclodiphosphate => 1-Hydroxy-2-methyl-2-butenyl 4-diphosphate. 2-C-Methyl-D-erythritol 2,4-cyclodiphosphate + 2 Reduced ferredoxin <=> 1-Hydroxy-2-methyl-2-butenyl 4-diphosphate + H2O + 2 Oxidized ferredoxin (R08689, EC 1.17.7.1). Catalysed by (E)-4-hydroxy-3-methylbut-2-enyl-diphosphate synthase: ispG (DPM16_03485). Alternatively: 1-Hydroxy-2-methyl-2-butenyl 4-diphosphate + H2O + Oxidized flavodoxin <=> 2-C-Methyl-D-erythritol 2,4-cyclodiphosphate + Reduced flavodoxin (R10859, EC 1.17.7.3). Catalysed by (E)-4-hydroxy-3-methylbut-2-enyl-diphosphate synthase: ispG.
(7) 1-Hydroxy-2-methyl-2-butenyl 4-diphosphate => Isopentenyl diphosphate. 1-Hydroxy-2-methyl-2-butenyl 4-diphosphate + 2 Reduced ferredoxin + 2 H+ <=> Isopentenyl diphosphate + 2 Oxidized ferredoxin + H2O (R05884, EC 1.17.7.4). Catalysed by 4-hydroxy-3-methylbut-2-en-1-yl diphosphate reductase: DPM16_06555.
(8) Isopentenyl diphosphate <=> Dimethylallyl diphosphate. Reaction R01123. No gene is listed for this step.

Reaction sequence 2 (genes listed for only part of it):
(1) Dimethylallyl diphosphate + Isopentenyl diphosphate => Geranyl diphosphate. Dimethylallyl diphosphate + Isopentenyl diphosphate <=> Diphosphate + Geranyl diphosphate (R01658, EC 2.5.1.1). Catalysed by farnesyl diphosphate synthase: DPM16_06450.
(2) Geranyl diphosphate + Isopentenyl diphosphate => trans,trans-Farnesyl diphosphate. Geranyl diphosphate + Isopentenyl diphosphate <=> Diphosphate + trans,trans-Farnesyl diphosphate (R02003, EC 2.5.1.10). Catalysed by farnesyl diphosphate synthase: DPM16_06450.
(3) trans,trans-Farnesyl diphosphate + Isopentenyl diphosphate => Geranylgeranyl diphosphate. Reaction R02061. No gene is listed for this step.

Further reactions:
- Acetyl-CoA <=> Acetoacetyl-CoA. 2 Acetyl-CoA <=> CoA + Acetoacetyl-CoA (R00238, EC 2.3.1.9). Catalysed by acetyl-CoA C-acetyltransferase: DPM16_04240.
- 1-Hydroxy-2-methyl-2-butenyl 4-diphosphate => Dimethylallyl diphosphate. Dimethylallyl diphosphate + 2 Oxidized ferredoxin + H2O <=> 1-Hydroxy-2-methyl-2-butenyl 4-diphosphate + 2 Reduced ferredoxin + 2 H+ (R08210, EC 1.17.7.4). Catalysed by 4-hydroxy-3-methylbut-2-en-1-yl diphosphate reductase: DPM16_06555.
- trans,trans-Farnesyl diphosphate => di-trans,poly-cis-Undecaprenyl diphosphate. trans,trans-Farnesyl diphosphate + 8 Isopentenyl diphosphate <=> di-trans,poly-cis-Undecaprenyl diphosphate + 8 Diphosphate (R06447, EC 2.5.1.31). Catalysed by undecaprenyl diphosphate synthase: uppS (DPM16_02925).
- trans,trans-Farnesyl diphosphate => all-trans-Octaprenyl diphosphate. trans,trans-Farnesyl diphosphate + 5 Isopentenyl diphosphate <=> all-trans-Octaprenyl diphosphate + 5 Diphosphate (R09248, EC 2.5.1.90). Catalysed by octaprenyl-diphosphate synthase: DPM16_01045.
- S-Farnesyl protein => Protein C-terminal S-farnesyl-L-cysteine. S-Farnesyl protein + H2O <=> Protein C-terminal S-farnesyl-L-cysteine + Peptide (R09845, EC 3.4.24.84). Catalysed by STE24 endopeptidase: DPM16_05985.

This pathway is Terpenoid backbone biosynthesis - Polynucleobacter paneuropaeus.
KEGG pathway poh00900
Class: Metabolism > Metabolism of terpenoids and polyketides
